One subsystem of Gut microbiome atlas model msp_0640, a genome-scale metabolic model of unclassified Oscillibacter (metagenomic species pangenome msp_0640): 8 reactions.
The model file names no subsystems; reactions are grouped by the subsystem or pathway that their identifiers have in BiGG, VMH, KEGG or MetaCyc, so a group may be only a fragment of its pathway.

1. ATP:pyridoxal 5'-phosphotransferase, EC 2.7.1.35
   ATP + Pyridoxal → ADP + Pyridoxal phosphate  (cytosol)

2. Pyridoxine:NADP+ 4-oxidoreductase, EC 1.1.1.65
   NADPH + H+ + Pyridoxal → NADP + Pyridoxol  (cytosol)

3. ATP:pyridoxal 5'-phosphotransferase, EC 2.7.1.35
   ATP + Pyridoxol → ADP + Pyridoxine phosphate  (cytosol)

4. ATP:pyridoxal 5'-phosphotransferase, EC 2.7.1.35
   ATP + PM → ADP + Pyridoxamine phosphate  (cytosol)

5. O-Phospho-4-hydroxy-L-threonine:2-oxoglutarate aminotransferase, EC 2.6.1.52
   2-Oxoglutarate + 4-(Phosphonooxy)-threonine ⇌ L-Glutamate + 2-Oxo-3-hydroxy-4-phosphobutanoate  (cytosol)

6. O-Phospho-4-hydroxy-L-threonine phospho-lyase (adding water), EC 4.2.3.1
   H2O + 4-(Phosphonooxy)-threonine → Phosphate + H+ + 4-Hydroxy-L-threonine  (cytosol)

7. NAD-dependent threonine 4-phosphate dehydrogenase, EC 1.1.1.262
   NAD + 4-(Phosphonooxy)-threonine ⇌ NADH + H+ + 2-Amino-3-oxo-4-phosphonooxybutyrate  (cytosol)

8. rxn05116
   H+ + 2-Amino-3-oxo-4-phosphonooxybutyrate → CO2 + 3-Amino-2-oxopropyl phosphate  (cytosol)

Subsystem: Vitamin B6 metabolism